Glutamine biosynthesis I

Organism: Chlamydomonas reinhardtii
Source: Plant Reactome R-CRE-1119293; GO: L-glutamine biosynthetic process (GO:1901704)

Inferred computationally, by protein orthology, from the curated rice pathway; names of forms and residue numbers follow that pathway's proteins.

Parent pathway: Amino acid biosynthesis

Steps (the source gives no order):

1. Formation of L-Gln from L-Glu in cytosol
Inputs: NH3 + ATP + L-Glu
Outputs: ADP + L-Gln + Pi
Location: cytosol
Catalyst: glutamate-ammonia ligase, glutamine synthetase activity (EC 6.3.1.2)
Where:
  L-Glu = L-glutamate(1-)
  L-Gln = L-glutamine zwitterion
  glutamate-ammonia ligase = any of Homologues of glutamate-ammonia ligase, CHLRE_02g113200v5
  Homologues of glutamate-ammonia ligase = any of CHLRE_12g530650v5, CHLRE_12g530600v5
Leads on, in another pathway, to: L-glutamine+2-oxaloglutarate+ 2 reduced ferredoxins->2 L-glutamate+2 oxidized ferredoxins (in Glutamate biosynthesis V); glutamate synthesis (NADH dependent) plastidic (in Glutamate biosynthesis IV)

2. Formation of L-Gln from L-Glu in plastid
Inputs: ATP + L-Glu + NH3
Outputs: ADP + L-Gln + Pi
Location: plastid stroma
Catalyst: Homologues of glutamate-ammonia ligase, glutamine synthetase activity (EC 6.3.1.2)
Leads on, in another pathway, to: Conversion of L-Gln to L-Glu catalyzed by NADH-GOGAT (in Ammonia assimilation cycle); Conversion of L-Gln to L-Glu catalyzed by Fd-GOGAT (in Ammonia assimilation cycle)

Members (3): CHLRE_02g113200v5, CHLRE_12g530600v5, CHLRE_12g530650v5